Multi-process regulation > G-protein-dependent signalling > heterotrimeric G-protein complex > non-canonical component alpha (XLG)
Selaginella moellendorffii, MapMan bin assignment (PLAZA 5.0)

Identifier: 27.9.2.2
Parent bin: Multi-process regulation > G-protein-dependent signalling > heterotrimeric G-protein complex

Genes assigned to this bin (2):
- SMO119G0508
- SMO356G0280
